# Mismatch repair - Blautia luti
KEGG pathway blui03430
Organism: Blautia luti (Prokaryotes > Bacteria > Clostridia > Blautia)
The steps and any description are KEGG's general ones. This genome's genes are matched to them by orthology.
Only part of this genome's gene assignments is listed here.
Class: Genetic Information Processing > Replication and repair

Genes
ligA (Blut17040_19950): NAD-dependent DNA ligase LigA [K01972; EC 6.5.1.2]
Blut17040_00920: DNA polymerase III subunit alpha [K02337; EC 2.7.7.7]
dnaN (Blut17040_00020): DNA polymerase III subunit beta [K02338; EC 2.7.7.7]
holA (Blut17040_04000): DNA polymerase III subunit delta [K02340; EC 2.7.7.7]
Blut17040_00190: DNA polymerase III subunit delta' C-terminal domain-containing protein [K02341; EC 2.7.7.7]
Blut17040_03010: hypothetical protein [K02343; EC 2.7.7.7]
mutS (Blut17040_15840): DNA mismatch repair protein MutS [K03555]
mutL (Blut17040_15830): DNA mismatch repair protein MutL [K03572]
xseA (Blut17040_23670): exodeoxyribonuclease VII large subunit [K03601; EC 3.1.11.6]
Blut17040_23660: hypothetical protein [K03602; EC 3.1.11.6]
Blut17040_23810: ATP-dependent helicase [K03657; EC 5.6.2.4]
Blut17040_25950: UvrD-helicase domain-containing protein [K03657; EC 5.6.2.4]
pcrA (Blut17040_27270): DNA helicase PcrA [K03657; EC 5.6.2.4]
polC (Blut17040_07230): DNA polymerase III subunit alpha [K03763; EC 2.7.7.7]
recJ (Blut17040_21480): single-stranded-DNA-specific exonuclease [K07462; EC 3.1.-.-]
